Propanoate degradation in Pontibacterium sinense

Class: Organic acid metabolism. Proteins placed by automatic annotation (unreviewed entries).

Member: methylisocitrate lyase (EC 4.1.3.30). Genes: prpB (IOQ59_08250, A0A8J7FD66)
  (2S,3R)-3-hydroxybutane-1,2,3-tricarboxylate = pyruvate + succinate [RHEA:16809]
